beta-Alanine metabolism - Sphaerochaeta globosa
KEGG pathway sbu00410
Organism: Sphaerochaeta globosa (Prokaryotes > Bacteria > Spirochaetota > Sphaerochaeta)
Derived from the reference map by orthology, which does not show that the pathway is active here.
Class: Metabolism > Metabolism of other amino acids

## Reactions
  5,6-Dihydrouracil <=> 3-Ureidopropionate. 5,6-Dihydrouracil + H2O <=> 3-Ureidopropionate (R02269, EC 3.5.2.2). Catalysed by dihydropyrimidinase: SpiBuddy_2091.
  3-Aminopropanal => beta-Alanine. 3-Aminopropanal + NAD+ + H2O <=> beta-Alanine + NADH + H+ (R00904, EC 1.2.1.3). Catalysed by aldehyde dehydrogenase (NAD+): SpiBuddy_1246.
  4-Aminobutyraldehyde => 4-Aminobutanoate. 4-Aminobutyraldehyde + NAD+ + H2O <=> 4-Aminobutanoate + NADH + H+ (R02549, EC 1.2.1.3). Catalysed by aldehyde dehydrogenase (NAD+): SpiBuddy_1246.

## Compounds on the reference map, across all species
Acetyl-CoA; L-Aspartate; Malonyl-CoA; beta-Alanine; Propanoyl-CoA; Uracil; L-Histidine; 3-Oxopropanoate; Spermidine; 4-Aminobutanoate; Malonate; Carnosine; 5,6-Dihydrouracil; 4-Aminobutyraldehyde; Spermine; Propynoate; Pantothenate; Propenoyl-CoA; 1,3-Diaminopropane; 3-Hydroxypropanoate; N-Acetyl-beta-alanine; beta-Alanyl-N(pi)-methyl-L-histidine; beta-Alanyl-CoA; 3-Ureidopropionate; D-4'-Phosphopantothenate; Quinolinate; beta-Alanyl-L-arginine; beta-Alanyl-L-lysine; 3-Aminopropanal; 3-Hydroxypropionyl-CoA; beta-Nitropropanoate; 3-Aminopropiononitrile

## Related pathways
  Fatty acid biosynthesis; Pyrimidine metabolism; Alanine, aspartate and glutamate metabolism; Arginine and proline metabolism; Cyanoamino acid metabolism; Propanoate metabolism; Pantothenate and CoA biosynthesis
